UDP-alpha-D-glucuronate biosynthesis in Microbacterium pygmaeum

Class: Nucleotide-sugar biosynthesis. Proteins placed by automatic annotation (unreviewed entries).

Sub-pathway: UDP-alpha-D-glucuronate from UDP-alpha-D-glucose
Step 1 of 1: UDP-glucose 6-dehydrogenase (EC 1.1.1.22). Genes: SAMN04489810_0009 (A0A1G7TEN9), SAMN04489810_3496 (A0A1G8DZX0)
  UDP-alpha-D-glucose + 2 NAD(+) + H2O = UDP-alpha-D-glucuronate + 2 NADH + 3 H(+) [RHEA:23596]
